Carbohydrate-active enzymes of one genome, by CAZy family (locus or protein name [GenBank protein]).
Glycoside Hydrolases (GH) in 60 proteins; GlycosylTransferases (GT) in 57 proteins; Polysaccharide Lyases (PL) in 11 proteins; Carbohydrate Esterases (CE) in 12 proteins; Auxiliary Activitys (AA) in 2 proteins; Carbohydrate-Binding Modules (CBM) in 18 proteins

GH2 (1): K239x_05450 (CbgA) [QDT08605.1]
GH5 (3): K239x_37450 (fragment) [QDT11745.1]; K239x_30290 [QDT11036.1]; K239x_57090 [QDT13689.1]
GH10 (2): K239x_37190 [QDT11719.1]; K239x_39990 (Xyna1) (fragment) [QDT11997.1]
GH13 (3): K239x_41820 (AmS) [QDT12173.1]; K239x_55930 (TreZ) [QDT13573.1]; K239x_48760 (GtfA) [QDT12864.1]
GH16 (3): K239x_37210 (Glca_1) [QDT11721.1]; K239x_26100 (CgkA) [QDT10653.1]; K239x_43450 (Glca_2) [QDT12336.1]
GH28 (1): K239x_02080 (PehX) [QDT08271.1]
GH29 (2): K239x_01610 [QDT08228.1]; K239x_01960 [QDT08261.1]
GH33 (6): K239x_13930 (Neda_1) [QDT09447.1]; K239x_18220 (fragment) [QDT09870.1]; K239x_47700 (Neda_3) [QDT12758.1]; K239x_18210 (Neda_2) (fragment) [QDT09869.1]; K239x_30950 [QDT11101.1]; K239x_13900 [QDT09444.1]
GH39 (1): K239x_35750 [QDT11575.1]
GH57 (1): K239x_05780 (AmyA) [QDT08638.1]
GH62 (1): K239x_01300 (XynC) [QDT08197.1]
GH77 (1): K239x_46890 (MalQ) [QDT12677.1]
GH78 (1): K239x_21410 [QDT10186.1]
GH86 (1): K239x_01390 [QDT08206.1]
GH95 (4): K239x_50810 [QDT13065.1]; K239x_02230 [QDT08286.1]; K239x_02090 [QDT08272.1]; K239x_28300 [QDT10839.1]
GH97 (1): K239x_50230 (fragment) [QDT13008.1]
GH117 (1): K239x_02300 [QDT08293.1]
GH141 (2): K239x_02070 [QDT08270.1]; K239x_01990 [QDT08264.1]
GH168 (1): K239x_15640 [QDT09618.1]
GH171 (2): K239x_05500 [QDT08610.1]; K239x_05510 [QDT08611.1]
GH172 (1): K239x_02160 [QDT08279.1]
GH174 (1): K239x_46740 [QDT12662.1]
GH177 (6): K239x_48000 (YvaA) (fragment) [QDT12788.1]; K239x_31080 (Iolg_16) [QDT11114.1]; K239x_58490 (Iolg_22) [QDT13829.1]; K239x_58450 (Iolg_21) [QDT13825.1]; K239x_16640 (Iolg_12) [QDT09714.1]; K239x_21820 [QDT10226.1]
GHnc (10): K239x_29140 [QDT10921.1]; K239x_44010 [QDT12391.1]; K239x_21460 [QDT10191.1]; K239x_02040 [QDT08267.1]; K239x_02060 [QDT08269.1]; PbFucA / K239x_02140 [QDT08277.1]; K239x_02100 [QDT08273.1]; K239x_48940 [QDT12881.1]; K239x_32800 [QDT11286.1]; K239x_50830 [QDT13067.1]
GT1 (1): K239x_09920 [QDT09049.1]
GT2 (17): K239x_25230 [QDT10566.1]; K239x_38570 (PgaC) [QDT11855.1]; K239x_21640 (Arnc_3) [QDT10208.1]; K239x_05180 (Arnc_2) [QDT08578.1]; K239x_40750 (EpsJ) [QDT12067.1]; K239x_49320 [QDT12918.1]; K239x_07340 [QDT08792.1]; K239x_07300 [QDT08788.1]; K239x_14390 [QDT09493.1]; K239x_48590 [QDT12847.1]; K239x_25360 [QDT10579.1]; K239x_07320 (WbbL) [QDT08790.1]; K239x_45910 [QDT12581.1]; K239x_05150 (Arnc_1) [QDT08575.1]; K239x_11460 [QDT09201.1]; K239x_37890 (CrtQ) [QDT11789.1]; K239x_33340 [QDT11339.1]
GT4 (24): K239x_07330 (Kane_3) [QDT08791.1]; K239x_08320 (Epsd_1) [QDT08889.1]; K239x_42860 (Kane_4) [QDT12277.1]; K239x_46050 (PglH) [QDT12595.1]; K239x_08610 (Msha_2) [QDT08918.1]; K239x_53200 [QDT13302.1]; K239x_15370 (Pimb_2) [QDT09591.1]; K239x_07200 (Kane_1) [QDT08778.1]; K239x_48570 (Epsf_5) [QDT12845.1]; K239x_42780 (PglA) [QDT12269.1]; K239x_42850 (KanF) [QDT12276.1]; K239x_55900 (Tuac_2) [QDT13570.1]; K239x_15350 (Epsd_2) [QDT09589.1]; K239x_39060 [QDT11904.1]; K239x_41830 (MfpsA) [QDT12174.1]; K239x_07260 [QDT08784.1]; K239x_48770 [QDT12865.1]; K239x_00620 (Msha_1) [QDT08130.1]; K239x_07290 (Kane_2) [QDT08787.1]; K239x_37960 [QDT11796.1]; K239x_20620 [QDT10108.1]; K239x_02950 (Glga_1) [QDT08357.1]; K239x_03000 (Pimb_1) [QDT08362.1]; K239x_15060 (Tuac_1) [QDT09560.1]
GT5 (1): K239x_05800 (Glga_2) [QDT08640.1]
GT12 (2): K239x_27020 [QDT10744.1]; K239x_27010 [QDT10743.1]
GT19 (1): K239x_06030 [QDT08663.1]
GT26 (4): K239x_13360 (WecG) [QDT09390.1]; K239x_56050 (Taga_3) [QDT13585.1]; K239x_07220 (Taga_1) [QDT08780.1]; K239x_17040 (Taga_2) [QDT09753.1]
GT30 (1): K239x_10100 (WaaA) [QDT09067.1]
GT35 (2): K239x_47240 (Malp_2) [QDT12712.1]; K239x_14780 (Malp_1) [QDT09532.1]
GT41 (1): K239x_55800 (Yrrb_2) [QDT13560.1]
GT81 (1): K239x_40920 (GpgS) [QDT12084.1]
GT121 (2): K239x_41590 [QDT12151.1]; K239x_46080 [QDT12598.1]
PL1 (2): K239x_28200 (fragment) [QDT10829.1]; K239x_35760 [QDT11576.1]
PL6 (1): K239x_35180 (CslB) [QDT11520.1]
PL10 (2): K239x_01710 [QDT08236.1]; K239x_08660 [QDT08923.1]
PL14 (4): K239x_58680 [QDT13848.1]; K239x_16230 [QDT09675.1]; K239x_25220 [QDT10565.1]; K239x_41040 [QDT12096.1]
PLnc (2): K239x_29920 [QDT10999.1]; K239x_42540 [QDT12245.1]
CE9 (1): K239x_03380 (NagA) [QDT08399.1]
CE11 (1): K239x_18670 (LpxC) [QDT09914.1]
CE14 (2): K239x_24410 (MshB) [QDT10484.1]; K239x_31270 (Galb_1) [QDT11133.1]
CE15 (1): K239x_59090 [QDT13889.1]
CE19 (2): K239x_00310 [QDT08102.1]; K239x_10830 [QDT09138.1]
CE20 (4): K239x_52780 [QDT13260.1]; K239x_22800 [QDT10324.1]; K239x_02350 (fragment) [QDT08297.1]; K239x_28310 [QDT10840.1]
CEnc (1): K239x_02410 (Axe1-6a_1) [QDT08303.1]
CBM32 (1): K239x_06600 (Cyca_1) [QDT08719.1]
CBM38 (3): K239x_01560 (Atsa_2) [QDT08223.1]; K239x_02290 (Atsa_13) [QDT08292.1]; K239x_21290 [QDT10174.1]
CBM47 (2): K239x_10520 [QDT09107.1]; K239x_04210 [QDT08482.1]
CBM48+GH13 (4): K239x_33520 (Glgb_2) [QDT11357.1]; K239x_24160 (Glgx_1) [QDT10460.1]; K239x_46880 (Glgx_2) [QDT12676.1]; K239x_12060 (Glgb_1) [QDT09261.1]
CBM60 (1): K239x_16100 [QDT09662.1]
CBM60+AA5 (1): K239x_16110 [QDT09663.1]
CBM60+CBM60 (2): K239x_03010 (Ylii_1) [QDT08363.1]; K239x_52110 [QDT13194.1]
CBM60+CBM60+AA5 (1): K239x_35720 [QDT11572.1]
CBM60+CBM60+CBM60 (1): K239x_52100 (Ylii_4) [QDT13193.1]
CBMnc (2): K239x_37840 [QDT11784.1]; K239x_39590 [QDT11957.1]

The entry described above is Stieleria marina K23_9.